Organism: Durio zibethinus
Source: MapMan bin assignment (PLAZA 5.0)

Genes assigned to this bin (2):
- Duzib052G0682
- Duzib151G0214

MapMan bin: Chromatin organisation > DNA methylation > RNA-directed DNA methylation (RdDM) pathway > methyl-DNA-binding factor (SUVH2/9)
Identifier: 12.5.1.1
Parent bin: Chromatin organisation > DNA methylation > RNA-directed DNA methylation (RdDM) pathway
